Glycogen biosynthesis in Corynebacterium hindlerae

Class: Glycan biosynthesis. Proteins placed by automatic annotation (unreviewed entries).

Member: glucose-1-phosphate adenylyltransferase (EC 2.7.7.27). Genes: glgC (HW450_02590, A0A7G5FIH7)
  alpha-D-glucose 1-phosphate + ATP + H(+) = ADP-alpha-D-glucose + diphosphate [RHEA:12120]
Other members. Genes: glgB (HW450_12355, A0A7G5FEQ9)
